Protein modification > phosphorylation > TKL protein kinase superfamily > protein kinase (LRR-XIV)
Oryza sativa ssp. indica, MapMan bin assignment (PLAZA 5.0)

Identifier: 18.4.1.14
Parent bin: Protein modification > phosphorylation > TKL protein kinase superfamily

Genes assigned to this bin (3):
- OsR498G0306963400.01
- OsR498G0307128800.01
- OsR498G0713472300.01
